L-homocysteine biosynthesis in Luteimonas granuli

Class: Amino-acid biosynthesis. Proteins placed by automatic annotation (unreviewed entries).

Sub-pathway: L-homocysteine from S-adenosyl-L-homocysteine
Step 1 of 1: adenosylhomocysteinase (EC 3.13.2.1). Genes: ahcY (FPZ22_04755, A0A518N306)
  S-adenosyl-L-homocysteine + H2O = L-homocysteine + adenosine [RHEA:21708]
